Organism: Oropetium thomaeum
Source: MapMan bin assignment (PLAZA 5.0)

Genes assigned to this bin (1):
- Ot_Chr10_g24103

MapMan bin: Vesicle trafficking > post-Golgi trafficking > vesicle tethering > Golgin-mediated tethering > golgin (GC6)
Identifier: 22.3.4.10.7
Parent bin: Vesicle trafficking > post-Golgi trafficking > vesicle tethering > Golgin-mediated tethering
